One subsystem of Gut microbiome atlas model msp_0741, a genome-scale metabolic model of unclassified Sutterella (metagenomic species pangenome msp_0741): 41 reactions.
The model file names no subsystems; reactions are grouped by the subsystem or pathway that their identifiers have in BiGG, VMH, KEGG or MetaCyc, so a group may be only a fragment of its pathway.

reaction | equation | compartment | EC | gene rule | PMID
Acetyl-CoA:carbon-dioxide ligase (ADP-forming) | ATP + Acetyl-CoA + H2CO3 ⇌ ADP + Phosphate + H+ + Malonyl-CoA | cytosol | 6.4.1.2 | - | -
malonyl-ACP:[acyl-carrier-protein] transferase | Malonyl-CoA + ACP ⇌ CoA + Malonyl-acyl-carrierprotein- | cytosol | 2.3.1.0, 2.3.1.39, 2.3.1.85, 2.3.1.86 | - | -
Octanoyl-[acyl-carrier protein]:malonyl-[acyl-carrier-protein] | H+ + Octanoyl-ACP + Malonyl-acyl-carrierprotein- → CO2 + 3-oxodecanoyl-acp + ACP | cytosol | 2.3.1.41, 2.3.1.85, 2.3.1.86, 2.3.1.179, 2.3.1.180 | - | -
(3R)-3-Hydroxydecanoyl-[acyl-carrier-protein]:NADP+ oxidoreductase | NADPH + H+ + 3-oxodecanoyl-acp → NADP + (R)-3-Hydroxydecanoyl-[acyl-carrier protein] | cytosol | 1.1.1.100, 2.3.1.85, 2.3.1.86 | - | -
(3R)-3-Hydroxybutanoyl-[acyl-carrier-protein] hydro-lyase | (R)-3-Hydroxydecanoyl-[acyl-carrier protein] ⇌ H2O + (2E)-Decenoyl-[acp] | cytosol | 2.3.1.85, 2.3.1.86, 4.2.1.58, 4.2.1.60, 4.2.1.61 | - | -
Decanoyl-[acyl-carrier protein]:malonyl-CoA | NADH + H+ + (2E)-Decenoyl-[acp] → NAD + Decanoyl-ACP | cytosol | 1.3.1.9, 2.3.1.86 | - | -
Decanoyl-[acyl-carrier protein]:malonyl-[acyl-carrier-protein] | H+ + Decanoyl-ACP + Malonyl-acyl-carrierprotein- → CO2 + 3-oxododecanoyl-acp + ACP | cytosol | 2.3.1.41, 2.3.1.85, 2.3.1.86, 2.3.1.179, 2.3.1.180 | - | -
(3R)-3-Hydroxydodecanoyl-[acyl-carrier-protein]:NADP+ oxidoreductase | NADPH + H+ + 3-oxododecanoyl-acp → NADP + D-3-Hydroxydodecanoyl-[acp] | cytosol | 1.1.1.100, 2.3.1.85, 2.3.1.86 | - | -
(3R)-3-Hydroxybutanoyl-[acyl-carrier-protein] hydro-lyase | D-3-Hydroxydodecanoyl-[acp] ⇌ H2O + (2E)-Dodecenoyl-[acp] | cytosol | 2.3.1.85, 2.3.1.86, 4.2.1.58, 4.2.1.60, 4.2.1.61 | - | -
Dodecanoyl-[acyl-carrier protein]:malonyl-CoA | NADH + H+ + (2E)-Dodecenoyl-[acp] → NAD + Dodecanoyl-ACP | cytosol | 1.3.1.9, 2.3.1.86 | - | -
dodecanoyl-[acyl-carrier-protein]:malonyl-[acyl-carrier-protein] | H+ + Dodecanoyl-ACP + Malonyl-acyl-carrierprotein- → CO2 + 3-oxotetradecanoyl-acp + ACP | cytosol | 2.3.1.41, 2.3.1.85, 2.3.1.86, 2.3.1.179, 2.3.1.180 | - | -
(3R)-3-Hydroxytetradecanoyl-[acyl-carrier-protein]:NADP+ | NADPH + H+ + 3-oxotetradecanoyl-acp → NADP + HMA | cytosol | 1.1.1.100, 2.3.1.85, 2.3.1.86 | - | -
(3R)-3-Hydroxypalmitoyl-[acyl-carrier-protein] hydro-lyase | HMA ⇌ H2O + (2E)-Tetradecenoyl-[acp] | cytosol | 2.3.1.85, 2.3.1.86, 4.2.1.61 | - | -
Tetradecanoyl-[acyl-carrier protein]:malonyl-CoA | NADH + H+ + (2E)-Tetradecenoyl-[acp] → NAD + Myristoyl-ACP | cytosol | 1.3.1.9, 2.3.1.86 | - | -
Tetradecanoyl-[acyl-carrier protein]:malonyl-[acyl-carrier-protein] | H+ + Myristoyl-ACP + Malonyl-acyl-carrierprotein- → CO2 + 3-oxohexadecanoyl-acp + ACP | cytosol | 2.3.1.41, 2.3.1.85, 2.3.1.86, 2.3.1.179, 2.3.1.180 | - | -
(3R)-3-Hydroxypalmitoyl-[acyl-carrier-protein]:NADP+ oxidoreductase | NADPH + H+ + 3-oxohexadecanoyl-acp → NADP + R-3-hydroxypalmitoyl-acyl-carrierprotein- | cytosol | 1.1.1.100, 2.3.1.85, 2.3.1.86 | - | -
(3R)-3-Hydroxypalmitoyl-[acyl-carrier-protein] hydro-lyase | R-3-hydroxypalmitoyl-acyl-carrierprotein- ⇌ H2O + (2E)-Hexadecenoyl-[acp] | cytosol | 2.3.1.85, 2.3.1.86, 4.2.1.61 | - | -
Hexadecanoyl-[acyl-carrier protein]:malonyl-CoA | NADH + H+ + (2E)-Hexadecenoyl-[acp] → NAD + hexadecanoyl-acp | cytosol | 1.3.1.9, 2.3.1.86 | - | -
Hexadecanoyl-[acyl-carrier protein:malonyl-CoA | NADPH + H+ + (2E)-Hexadecenoyl-[acp] → NADP + hexadecanoyl-acp | cytosol | 1.3.1.10, 2.3.1.85 | - | -
Tetradecanoyl-[acyl-carrier protein]:malonyl-CoA | NADPH + H+ + (2E)-Tetradecenoyl-[acp] → NADP + Myristoyl-ACP | cytosol | 1.3.1.10, 2.3.1.85 | - | -
Dodecanoyl-[acyl-carrier protein]: malonyl-CoA | NADPH + H+ + (2E)-Dodecenoyl-[acp] → NADP + Dodecanoyl-ACP | cytosol | 1.3.1.10, 2.3.1.85 | - | -
Decanoyl-[acyl-carrier protein]:malonyl-CoA | NADPH + H+ + (2E)-Decenoyl-[acp] → NADP + Decanoyl-ACP | cytosol | 1.3.1.10, 2.3.1.85 | - | -
butyryl-[acyl-carrier protein]:malonyl-[acyl-carrier-protein] | H+ + Butyryl-ACP + Malonyl-acyl-carrierprotein- → CO2 + 3-Oxohexanoyl-[acp] + ACP | cytosol | 2.3.1.41, 2.3.1.85, 2.3.1.86, 2.3.1.179, 2.3.1.180 | - | -
(3R)-3-Hydroxyhexanoyl-[acyl-carrier-protein]:NADP+ oxidoreductase | NADPH + H+ + 3-Oxohexanoyl-[acp] → NADP + D-3-Hydroxyhexanoyl-[acp] | cytosol | 1.1.1.100, 2.3.1.85, 2.3.1.86 | - | -
(3R)-3-Hydroxybutanoyl-[acyl-carrier-protein] hydro-lyase | D-3-Hydroxyhexanoyl-[acp] ⇌ H2O + (2E)-Hexenoyl-[acp] | cytosol | 2.3.1.85, 2.3.1.86, 4.2.1.58 | - | -
Hexanoyl-[acyl-carrier protein]:malonyl-CoA | NADH + H+ + (2E)-Hexenoyl-[acp] → NAD + Hexanoyl-ACP | cytosol | 1.3.1.9, 2.3.1.86 | - | -
hexanoyl-[acyl-carrier protein]:malonyl-[acyl-carrier-protein] | H+ + Hexanoyl-ACP + Malonyl-acyl-carrierprotein- → CO2 + 3-oxooctanoyl-acp + ACP | cytosol | 2.3.1.41, 2.3.1.85, 2.3.1.86, 2.3.1.179, 2.3.1.180 | - | -
(3R)-3-Hydroxyoctanoyl-[acyl-carrier-protein]:NADP+ oxidoreductase | NADPH + H+ + 3-oxooctanoyl-acp → NADP + (R)-3-Hydroxyoctanoyl-[acyl-carrier protein] | cytosol | 1.1.1.100, 2.3.1.85, 2.3.1.86 | - | -
(3R)-3-Hydroxybutanoyl-[acyl-carrier-protein] hydro-lyase | (R)-3-Hydroxyoctanoyl-[acyl-carrier protein] ⇌ H2O + (2E)-Octenoyl-[acp] | cytosol | 2.3.1.85, 2.3.1.86, 4.2.1.58, 4.2.1.59, 4.2.1.61 | - | -
Octanoyl-[acyl-carrier protein]:malonyl-CoA | NADH + H+ + (2E)-Octenoyl-[acp] → NAD + Octanoyl-ACP | cytosol | 1.3.1.9, 2.3.1.86 | - | -
Octanoyl-[acyl-carrier protein]:malonyl-CoA | NADPH + H+ + (2E)-Octenoyl-[acp] → NADP + Octanoyl-ACP | cytosol | 1.3.1.10, 2.3.1.85 | - | -
Hexanoyl-[acyl-carrier protein]:oxoacyl- and enoyl-reducing and | NADPH + H+ + (2E)-Hexenoyl-[acp] → NADP + Hexanoyl-ACP | cytosol | 1.3.1.10, 2.3.1.85 | - | -
Acyl-[acyl-carrier-protein]:malonyl-[acyl-carrier-protein] | H+ + Malonyl-acyl-carrierprotein- + Acetyl-ACP → CO2 + Acetoacetyl-ACP + ACP | cytosol | 2.3.1.41, 2.3.1.85, 2.3.1.86, 2.3.1.179, 2.3.1.180 | - | -
(3R)-3-Hydroxybutanoyl-[acyl-carrier protein]:NADP+ oxidoreductase | NADP + (R)-3-Hydroxybutanoyl-[acyl-carrier protein] ⇌ NADPH + H+ + Acetoacetyl-ACP | cytosol | 1.1.1.100, 2.3.1.85, 2.3.1.86 | - | -
Palmitate:CoA ligase (AMP-forming) | ATP + CoA + H+ + Palmitate → PPi + AMP + Palmitoyl-CoA | cytosol | 6.2.1.3 | - | -
(3R)-3-Hydroxybutanoyl-[acyl-carrier-protein] hydro-lyase | (R)-3-Hydroxybutanoyl-[acyl-carrier protein] ⇌ H2O + But-2-enoyl-[acyl-carrier protein] | cytosol | 4.2.1.58 | - | -
Butyryl-[acyl-carrier protein]:malonyl-CoA | NADH + H+ + But-2-enoyl-[acyl-carrier protein] → NAD + Butyryl-ACP | cytosol | 1.3.1.9, 2.3.1.86 | - | -
Butyryl-[acyl-carrier protein]:malonyl-CoA | NADPH + H+ + But-2-enoyl-[acyl-carrier protein] → NADP + Butyryl-ACP | cytosol | 1.3.1.10 | - | -
3oxoacyl-acp reductase (c18:0) | NADPH + H+ + 3-Oxostearoyl-[acp] → NADP + 3-Hydroxystearoyl-[acp] | cytosol | 1.1.1.100 | - | -
3hydroxyacyl-acp dehydratase (c18:0) | H2O + (2E)-Octadecenoyl-[acp] → 3-Hydroxystearoyl-[acp] | cytosol | 4.2.1.- | - | -
rxn07579 | NADH + H+ + (2E)-Octadecenoyl-[acp] → NAD + Stearoyl-[acyl-carrier protein] | cytosol | 1.3.1.- | - | -

Subsystem: Fatty acid biosynthesis